Pathway: Ether lipid metabolism - Sporothrix schenckii
KEGG pathway ssck00565
Organism: Sporothrix schenckii (Eukaryotes > Fungi > Ascomycetes > Sordariomycetes)
Derived from the reference map by orthology, which does not show that the pathway is active here.
Class: Metabolism > Lipid metabolism

## Reactions
- O-1-Alk-1-enyl-2-acyl-sn-glycero-3-phosphoethanolamine => 1-(1-Alkenyl)-sn-glycero-3-phosphoethanolamine. O-1-Alk-1-enyl-2-acyl-sn-glycero-3-phosphoethanolamine + H2O <=> 1-(1-Alkenyl)-sn-glycero-3-phosphoethanolamine + Carboxylate (R07379, EC 3.1.1.4). Catalysed by TAG lipase / steryl ester hydrolase / phospholipase A2 / LPA acyltransferase: SPSK_06920; cytosolic phospholipase A2: SPSK_00697.
- O-1-Alk-1-enyl-2-acyl-sn-glycero-3-phosphoethanolamine => 1-Alkenyl-2-acylglycerol. O-1-Alk-1-enyl-2-acyl-sn-glycero-3-phosphoethanolamine + H2O <=> 1-Alkenyl-2-acylglycerol + Ethanolamine phosphate (R07381, EC 3.1.4.3). Catalysed by phospholipase C: SPSK_07019, SPSK_09193.
- O-1-Alk-1-enyl-2-acyl-sn-glycero-3-phosphoethanolamine <=> 1-Alkenyl-2-acylglycerol. O-1-Alk-1-enyl-2-acyl-sn-glycero-3-phosphoethanolamine + CMP <=> 1-Alkenyl-2-acylglycerol + CDP-ethanolamine (R07384, EC 2.7.8.1). Catalysed by ethanolaminephosphotransferase: SPSK_03313, SPSK_04180.
- O-1-Alk-1-enyl-2-acyl-sn-glycero-3-phosphoethanolamine => 2-Acyl-1-(1-alkenyl)-sn-glycero-3-phosphate. O-1-Alk-1-enyl-2-acyl-sn-glycero-3-phosphoethanolamine + H2O <=> 2-Acyl-1-(1-alkenyl)-sn-glycero-3-phosphate + Ethanolamine (R07385, EC 3.1.4.4). Catalysed by phospholipase D1/2: SPSK_07004, SPSK_08272, SPSK_10977.
- 2-Acetyl-1-alkyl-sn-glycero-3-phosphocholine => 1-Organyl-2-lyso-sn-glycero-3-phosphocholine. 2-Acetyl-1-alkyl-sn-glycero-3-phosphocholine + H2O <=> 1-Organyl-2-lyso-sn-glycero-3-phosphocholine + Acetate (R04452, EC 3.1.1.47). Catalysed by platelet-activating factor acetylhydrolase: SPSK_06082; platelet-activating factor acetylhydrolase IB subunit alpha: SPSK_07440.
- 1-Organyl-2-lyso-sn-glycero-3-phosphocholine => 2-Acetyl-1-alkyl-sn-glycero-3-phosphocholine. Acetyl-CoA + 1-Organyl-2-lyso-sn-glycero-3-phosphocholine <=> CoA + 2-Acetyl-1-alkyl-sn-glycero-3-phosphocholine (R03437, EC 2.3.1.67). Catalysed by lysophospholipid acyltransferase: SPSK_02327.
- 1-Radyl-2-acyl-sn-glycero-3-phosphocholine => 1-Organyl-2-lyso-sn-glycero-3-phosphocholine. 1-Radyl-2-acyl-sn-glycero-3-phosphocholine + H2O <=> 1-Organyl-2-lyso-sn-glycero-3-phosphocholine + Carboxylate (R07387, EC 3.1.1.4). Catalysed by TAG lipase / steryl ester hydrolase / phospholipase A2 / LPA acyltransferase: SPSK_06920; cytosolic phospholipase A2: SPSK_00697.
- 1-Alkyl-2-acylglycerol => 1-Alkyl-2-acylglycerophosphoethanolamine. CDP-ethanolamine + 1-Alkyl-2-acylglycerol <=> CMP + 1-Alkyl-2-acylglycerophosphoethanolamine (R06364, EC 2.7.8.1). Catalysed by ethanolaminephosphotransferase: SPSK_03313, SPSK_04180.
- O-Alkylglycerone phosphate => 1-Alkyl-sn-glycero-3-phosphate. 1-Alkyl-sn-glycero-3-phosphate + NADP+ <=> O-Alkylglycerone phosphate + NADPH + H+ (R04360, EC 1.1.1.101). Catalysed by 1-acylglycerone phosphate reductase: SPSK_01866, SPSK_10527.

## Compounds on the reference map, across all species
sn-Glycero-3-phosphocholine; Plasmenylcholine; sn-Glycero-3-phosphoethanolamine; 2-Acetyl-1-alkyl-sn-glycero-3-phosphate; 1-Alkyl-sn-glycerol; 1-Alkyl-2-acylglycerol; Acylglycerone phosphate; 1-Alkenyl-2-acylglycerol; O-Alkylglycerone phosphate; 1-Alkyl-2-acetyl-sn-glycerol; 1-Alkyl-sn-glycero-3-phosphate; 1-Organyl-2-lyso-sn-glycero-3-phosphocholine; 1-O-Alkyl-2-acetyl-3-acyl-sn-glycerol; 1-Alkyl-2-acylglycerophosphoethanolamine; 1-(1-Alkenyl)-sn-glycero-3-phosphocholine; 2-Acetyl-1-alkyl-sn-glycero-3-phosphocholine; 1-(1-Alkenyl)-sn-glycero-3-phosphoethanolamine; O-1-Alk-1-enyl-2-acyl-sn-glycero-3-phosphoethanolamine; 1-Radyl-2-acyl-sn-glycero-3-phosphocholine; 2-Acyl-1-alkyl-sn-glycero-3-phosphate; 1-(1-Alkenyl)-sn-glycerol; 1-(1-Alkenyl)-sn-glycero-3-phosphate; 2-Acyl-1-(1-alkenyl)-sn-glycero-3-phosphate; Seminolipid; Galactosyl-1-alkyl-2-acylglycerol

## Related pathways
- Glycerophospholipid metabolism
